UDP-alpha-D-xylose biosynthesis in Gandjariella thermophila

Class: Nucleotide-sugar biosynthesis. Proteins placed by automatic annotation (unreviewed entries).

Other members. Genes: rfbB_2 (GTS_50060, A0A4D4JHJ5)
